Thiamine biosynthesis in Sulfidibacter corallicola M133

Genome GCF_017498545.1 (Acidobacteriota); 8 of 11 orthologous groups present.

- ThiC, 4-amino-2-methyl-5-hydroxymethylpyrimidine (HMP) synthase ThiC (COG0422; EC 4.1.99.17): J3U87_RS13990 (WP_237383669.1, 619 aa)
- ThiD, Hydroxymethylpyrimidine/phosphomethylpyrimidine kinase (COG0351; EC 2.7.1.49;EC 2.7.4.7): J3U87_RS14010 (WP_237383673.1, 500 aa)
- ThiS, Sulfur carrier protein ThiS (COG2104): J3U87_RS14000 (WP_237383671.1, 67 aa)
- ThiE, Thiamine monophosphate synthase (COG0352; EC 2.5.1.3): J3U87_RS14010 (WP_237383673.1, 500 aa)
- ThiI, Adenylyl- and sulfurtransferase ThiI (COG0301; EC 2.8.1.4): J3U87_RS21100 (WP_237377757.1, 397 aa)
- ThiG, Thiazole synthase ThiGH, ThiG subunit (COG2022; EC 2.8.1.10): J3U87_RS14005 (WP_237383672.1, 261 aa)
- ThiH, 2-iminoacetate synthase ThiH (COG1060; EC 4.1.99.19): J3U87_RS21475 (WP_237377830.1, 363 aa)
- ThiL, Thiamine monophosphate kinase (COG0611; EC 2.7.4.16): J3U87_RS03075 (WP_237381559.1, 325 aa)
Not found in this genome: ThiM (COG2145), ThiN (COG1564), ThiR (COG1992)
